Carbohydrate-active enzymes of one genome, by CAZy family (locus or protein name [GenBank protein]).
Glycoside Hydrolases (GH) in 15 proteins; GlycosylTransferases (GT) in 35 proteins; Carbohydrate Esterases (CE) in 3 proteins; Carbohydrate-Binding Modules (CBM) in 3 proteins

GH3
  ABRY90_00665 (NagZ) [XDJ58471.1]
GH23
  ABRY90_03860 [XDJ59051.1]
  ABRY90_08305 [XDJ57288.1]
GH23+CBM50+CBM50
  ABRY90_06525 [XDJ59557.1]
GH31
  ABRY90_07360 [XDJ57123.1]
GH73
  ABRY90_10725 (FlgJ) [XDJ57733.1]
GH102
  ABRY90_06795 [XDJ59609.1]
GH103
  ABRY90_00745 (MltB) [XDJ58487.1]
GHnc
  ABRY90_12710 (fragment) [XDJ58102.1]
  ABRY90_09325 [XDJ57482.1]
  ABRY90_11285 (fragment) [XDJ57837.1]
  ABRY90_12765 [XDJ58113.1]
  ABRY90_03325 [XDJ58951.1]
  ABRY90_11770 (MltG) [XDJ57930.1]
GT2
  ABRY90_10225 [XDJ57649.1]
  ABRY90_08685 [XDJ57359.1]
  ABRY90_12180 [XDJ58007.1]
  ABRY90_08080 [XDJ57248.1]
  ABRY90_12195 [XDJ58010.1]
  ABRY90_05935 [XDJ59447.1]
  ABRY90_06605 (PgaC) [XDJ59571.1]
GT4
  ABRY90_05875 [XDJ59435.1]
  ABRY90_07535 [XDJ59705.1]
  ABRY90_10215 [XDJ57647.1]
  ABRY90_07550 [XDJ59706.1]
  ABRY90_05930 [XDJ59446.1]
  ABRY90_05880 [XDJ59436.1]
  ABRY90_05860 [XDJ59432.1]
  ABRY90_05940 [XDJ59448.1]
  ABRY90_10235 [XDJ57651.1]
  ABRY90_10240 [XDJ57652.1]
  ABRY90_04125 [XDJ59102.1]
  ABRY90_05895 [XDJ59439.1]
  ABRY90_07540 [XDJ57153.1]
GT9
  ABRY90_10250 (fragment) [XDJ59727.1]
  ABRY90_04115 (WaaC) [XDJ59100.1]
  ABRY90_09375 [XDJ57490.1]
GT19
  ABRY90_11700 (LpxB) [XDJ57916.1]
GT25
  ABRY90_10210 [XDJ57646.1]
GT28
  ABRY90_07280 (MurG) [XDJ57107.1]
GT30
  ABRY90_04110 [XDJ59099.1]
GT51
  ABRY90_04310 [XDJ59135.1]
  ABRY90_06340 (MtgA) [XDJ59522.1]
GT104
  ABRY90_09550 (EarP) [XDJ59721.1]
GT107+GT107
  ABRY90_00160 [XDJ58384.1]
GT119
  ABRY90_06185 (RodA) [XDJ59491.1]
  ABRY90_07275 (FtsW) [XDJ57106.1]
GT121
  ABRY90_05720 [XDJ59405.1]
GTnc
  ABRY90_05840 (PseG) [XDJ59428.1]
CE4
  ABRY90_14070 (PuuE) [XDJ58353.1]
CE4+GH153
  ABRY90_06610 (PgaB) [XDJ59572.1]
CE11
  ABRY90_07310 (LpxC) [XDJ57113.1]
CBM50
  ABRY90_09660 [XDJ57544.1]
  ABRY90_13600 [XDJ58271.1]

The entry described above is Castellaniella ginsengisoli 148131.